Methionine Metabolism in Weissella oryzae SG25
Subsystem of EMBL GEMs Weissella oryzae SG25, a genome-scale metabolic model of Weissella oryzae SG25. It holds 12 reactions and 5 genes.
The model file names no subsystems; reactions are grouped by the subsystem or pathway that their identifiers have in BiGG, VMH, KEGG or MetaCyc, so a group may be only a fragment of its pathway.

reaction | equation | compartment | EC | gene rule | PMID
Adenosylhomocysteinase | S-Adenosyl-L-homocysteine + H2O <-> Adenosine + L-Homocysteine | cytosol | 3.3.1.1 | - | -
Methionine synthase | 5-Methyltetrahydrofolate + L-Homocysteine -> H+ + L-Methionine + 5,6,7,8-Tetrahydrofolate | cytosol | 2.1.1.13 | - | -
Methionine adenosyltransferase | ATP + H2O + L-Methionine -> S-Adenosyl-L-methionine + Phosphate + Diphosphate | cytosol | 2.5.1.6 | WP_027699022.1 | -
Cytosine 5 methyltransferase | S-Adenosyl-L-methionine + Cytosine <-> S-Adenosyl-L-homocysteine + H+ + 5-Methylcytosine | cytosol | 2.1.1.37 | WP_027698803.1 | -
S-adenosylhomocysteine nucleosidase | S-Adenosyl-L-homocysteine + H2O -> Adenine + S-Ribosyl-L-homocysteine | cytosol | 3.2.2.9 | WP_027698636.1 | -
S-ribosylhomocysteine cleavage enzyme | S-Ribosyl-L-homocysteine -> 4,5-dihydroxy-2,3-pentanedione + L-Homocysteine | cytosol | 4.4.1.21 | WP_027699219.1 | -
4,5-dihydroxy-2,3-pentanedione cyclization (spontaneous) | 4,5-dihydroxy-2,3-pentanedione -> (2R,4S)-2-methyl-2,4-dihydroxydihydrofuran-3-one | cytosol | - | none (spontaneous) | -
(2R,4S)-2-methyl-2,3,3,4-tetrahydroxytetrahydrofuran synthesis (spontaneous) | H2O + (2R,4S)-2-methyl-2,4-dihydroxydihydrofuran-3-one -> (2R,4S)-2-methyl-2,3,3,4-tetrahydroxytetrahydrofuran | cytosol | - | none (spontaneous) | -
Methionine oxidation (spontaneous) | Hydrogen peroxide + L-Methionine -> H2O + L-Methionine Sulfoxide | cytosol | - | none (spontaneous) | -
L-methionine-S-oxide reductase | L-Methionine Sulfoxide + Reduced thioredoxin -> H2O + L-Methionine + Oxidized thioredoxin | cytosol | 1.8.4.14 | WP_027699237.1 | -
Methionine oxidation 2 (spontaneous) | Hydrogen peroxide + L-Methionine -> H2O + L-methionine-R-sulfoxide | cytosol | - | none (spontaneous) | -
L-methionine-R-sulfoxide reductase | L-methionine-R-sulfoxide + Reduced thioredoxin -> H2O + L-Methionine + Oxidized thioredoxin | cytosol | 1.8.4.14 | WP_027699237.1 | -